One subsystem of AGORA2 Pseudomonas fragi NBRC 3458, a genome-scale metabolic model of Pseudomonas fragi NBRC 3458, version 2.01: 22 reactions and 20 genes.
Reactions are grouped by the subsystem they have in other AGORA2 strains.

- Ethanolamine => Acetaldehyde + Ammonium in the cytoplasm. Ethanolamine ammonia-lyase (EC 4.3.1.7), encoded by PFR01S_RS16295 or PFR01S_RS16300. Rhea 15316; KEGG R00749; MetaNetX MNXR97968.
- Acetyl-CoA + D-Glucosamine 1-phosphate => N-Acetyl-D-glucosamine 1-phosphate + CoA + H+ in the cytoplasm. glucosamine-1-phosphate N-acetyltransferase (EC 2.3.1.157), encoded by PFR01S_RS08380 and PFR01S_RS08380. MetaNetX MNXR2417.
- ATP + Ammonium + Undecaprenyl-diphospho-N-acetylmuramoyl-(N-acetylglucosamine)-L-alanyl-D-glutamyl-L-lysyl-D-alanyl-D-alanine => ADP + H+ + phosphate + Undecaprenyl-diphospho-N-acetylmuramoyl-(N-acetylglucosamine)-L-alanyl-D-glutaminyl-L-lysyl-D-alanyl-D-alanine in the cytoplasm. glutamine synthetase (uaaAgld) (EC 6.3.1.2), encoded by PFR01S_RS00450. MetaNetX MNXR83019.
- Glycerol 3-phosphate + fa6coa,Iso-C16:0 CoA Isohexadecanoyl-CoA <=> 1-hexadecanoyl-sn-glycerol 3-phosphate + CoA in the cytoplasm. Hexadecanoyl(palmitoyl)-glycerol-3-phosphate O-acyltransferase, encoded by PFR01S_RS19790 or (PFR01S_RS02155 and PFR01S_RS09215). MetaNetX MNXR80496.
- D-Glucosamine 1-phosphate <=> D-Glucosamine 6-phosphate in the cytoplasm. phosphoglucosamine mutase (EC 5.4.2.10), encoded by PFR01S_RS13805. MetaNetX MNXR4183.
- Glycerol 3-phosphate + Stearoyl-CoA (n-C18:0CoA) => 1-octadecanoyl-sn-glycerol 3-phosphate + CoA in the cytoplasm. Stearoyl-glycerol-3-phosphate O-acyltransferase, encoded by PFR01S_RS19790 or (PFR01S_RS09215 and PFR01S_RS02155). MetaNetX MNXR92341.
- Glycerol 3-phosphate + Tetradecanoyl-CoA (n-C14:0CoA) <=> 1-tetradecanoyl-sn-glycerol 3-phosphate + CoA in the cytoplasm. Tetradecanoyl-CoA(myristoyl)-glycerol-3-phosphate O-acyltransferase, encoded by PFR01S_RS19790 or (PFR01S_RS09215 and PFR01S_RS02155). MetaNetX MNXR28660.
- dTDP-4-dehydro-6-deoxy-alpha-D-glucose(2-) => dTDP-4-dehydro-6-deoxy-L-mannose(2-) in the cytoplasm. DTDP-4-Dehydrorhamnose 3, 5-Epimerase (EC 5.1.3.13), encoded by PFR01S_RS16975. MetaNetX MNXR74752.
- H+ + NADPH + UDP-N-acetyl-3-O-(1-carboxyvinyl)-D-glucosamine => NADP+ + UDP-N-acetylmuramate in the cytoplasm. UDP-N-acetylenolpyruvoylglucosamine reductase (EC 1.1.1.158), encoded by PFR01S_RS22330 or PFR01S_RS09165. MetaNetX MNXR55988.
- L-alanine + ATP + UDP-N-acetylmuramate => ADP + H+ + phosphate + UDP-N-acetylmuramoyl-L-alanine in the cytoplasm. UDP-N-acetylmuramoyl-L-alanine synthetase (EC 6.3.2.8), encoded by PFR01S_RS04470. MetaNetX MNXR55986.
- ATP + D-Glutamate + UDP-N-acetylmuramoyl-L-alanine => ADP + H+ + phosphate + UDP-N-acetylmuramoyl-L-alanyl-D-glutamate in the cytoplasm. UDP-N-acetylmuramoyl-L-alanyl-D-glutamate synthetase (EC 6.3.2.9), encoded by PFR01S_RS04455. MetaNetX MNXR5205.
- meso-2,6-Diaminoheptanedioate + ATP + UDP-N-acetylmuramoyl-L-alanyl-D-glutamate => ADP + H+ + phosphate + UDP-N-acetylmuramoyl-L-alanyl-D-gamma-glutamyl-meso-2,6-diaminopimelate in the cytoplasm. UDP-N-acetylmuramoyl-L-alanyl-D-glutamyl-meso-2,6-diaminopimelate synthetase (EC 6.3.2.13), encoded by PFR01S_RS04440. MetaNetX MNXR5186.
- D-Alanyl-D-alanine + ATP + UDP-N-acetylmuramoyl-L-alanyl-D-gamma-glutamyl-meso-2,6-diaminopimelate => ADP + H+ + phosphate + UDP-N-acetylmuramoyl-L-alanyl-D-glutamyl-meso-2,6-diaminopimeloyl-D-alanyl-D-alanine in the cytoplasm. UDP-N-acetylmuramoyl-L-alanyl-D-glutamyl-meso-2,6-diaminopimeloyl-D-alanyl-D-alanine synthetase (EC 6.3.2.15), no gene assigned. MetaNetX MNXR5251.
- Undecaprenyl phosphate + UDP-N-acetylmuramoyl-L-alanyl-D-glutamyl-meso-2,6-diaminopimeloyl-D-alanyl-D-alanine => Undecaprenyl-diphospho-N-acetylmuramoyl-L-alanyl-D-glutamyl-meso-2,6-diaminopimeloyl-D-alanyl-D-alanine + UMP in the cytoplasm. phospho-N-acetylmuramoyl-pentapeptide-transferase (meso-2,6-diaminopimelate) (EC 2.7.8.13), encoded by PFR01S_RS04450. MetaNetX MNXR4101.
- UDP-N-acetyl-alpha-D-glucosamine(2-) + Undecaprenyl-diphospho-N-acetylmuramoyl-L-alanyl-D-glutamyl-meso-2,6-diaminopimeloyl-D-alanyl-D-alanine => H+ + Undecaprenyl-diphospho-N-acetylmuramoyl-(N-acetylglucosamine)-L-ala-D-glu-meso-2,6-diaminopimeloyl-D-ala-D-ala + UDP in the cytoplasm. UDP-N-acetylglucosamine-N-acetylmuramyl-(pentapeptide)pyrophosphoryl-undecaprenol N-acetylglucosamine transferase (EC 2.4.1.227), encoded by PFR01S_RS04465. MetaNetX MNXR55985.
- ATP + Ammonium + Undecaprenyl-diphospho-N-acetylmuramoyl-(N-acetylglucosamine)-L-ala-D-glu-meso-2,6-diaminopimeloyl-D-ala-D-ala => ADP + H+ + phosphate + Undecaprenyl-diphospho-N-acetylmuramoyl-(N-acetylglucosamine)-L-alanyl-D-glutaminyl-meso-2,6-diaminopimeloyl-D-alanyl-D-alanine in the cytoplasm. glutamine synthetase (uaagmda) (EC 6.3.1.2), encoded by PFR01S_RS00450. MetaNetX MNXR83021.
- Peptidoglycan polymer (n-1 subunits) + H+ + Undecaprenyl-diphospho-N-acetylmuramoyl-(N-acetylglucosamine)-L-ala-D-glu-meso-2,6-diaminopimeloyl-D-ala-D-ala => Peptidoglycan polymer (n subunits) + CO2 + Undecaprenyl diphosphate in the cytoplasm. Peptidoglycan subunit synthesis, encoded by PFR01S_RS00765 or PFR01S_RS13640. MetaNetX MNXR67415.
- H2O + Undecaprenyl diphosphate => H+ + phosphate + Undecaprenyl phosphate in the cytoplasm. undecaprenyl-diphosphatase (EC 3.6.1.27), encoded by PFR01S_RS21005. MetaNetX MNXR55989.
- UDP-N-acetylmuramoyl-L-alanyl-gamma-D-glutamyl-L-lysyl-D-alanyl-D-alanine + Undecaprenyl phosphate => Undecaprenyl-diphospho-N-acetylmuramoyl-L-alanyl-gamma-D-glutamyl-L-lysyl-D-alanyl-D-alanine + UMP in the cytoplasm. phospho-N-acetylmuramoyl-pentapeptide-transferase (gamma-glutamate) (EC 2.7.8.13), encoded by PFR01S_RS04450. MetaNetX MNXR55822.
- Undecaprenyl-diphospho-N-acetylmuramoyl-L-alanyl-gamma-D-glutamyl-L-lysyl-D-alanyl-D-alanine + UDP-N-acetyl-alpha-D-glucosamine(2-) => H+ + Undecaprenyl-diphospho-N-acetylmuramoyl-(N-acetylglucosamine)-L-alanyl-gamma-D-glutamyl-L-lysyl-D-alanyl-D-alanine + UDP in the cytoplasm. UDP-N-acetylglucosamine-N-acetylmuramyl-(pentapeptide)pyrophosphoryl-undecaprenol N-acetylglucosamine transferase (EC 2.4.1.227), encoded by PFR01S_RS04465. MetaNetX MNXR55984.
- ATP + Ammonium + Undecaprenyl-diphospho-N-acetylmuramoyl-(N-acetylglucosamine)-L-alanyl-gamma-D-glutamyl-L-lysyl-D-alanyl-D-alanine => ADP + H+ + phosphate + Undecaprenyl-diphospho-N-acetylmuramoyl-(N-acetylglucosamine)-L-alanyl-D-isoglutaminyl-L-lysyl-D-alanyl-D-alanine in the cytoplasm. glutamine synthetase (uaaGgla) (EC 6.3.1.2), encoded by PFR01S_RS00450. MetaNetX MNXR83020.
- Farnesyl diphosphate + 8 Isopentenyl diphosphate => 8 Diphosphate + Undecaprenyl diphosphate in the cytoplasm. Undecaprenyl diphosphate synthase (EC 2.5.1.31), encoded by PFR01S_RS11915. MetaNetX MNXR55990.

Subsystem: Cell wall biosynthesis